Pathway: Valine, leucine and isoleucine biosynthesis - Planktothrix rubescens
KEGG pathway prun00290
Organism: Planktothrix rubescens (Prokaryotes > Bacteria > Cyanobacteriota > Planktothrix)
The steps and any description are KEGG's general ones. This genome's genes are matched to them by orthology.
Class: Metabolism > Amino acid metabolism

Valine/isoleucine biosynthesis, pyruvate => valine / 2-oxobutanoate => isoleucine (module M00019, complete in this genome)
1. Pyruvate => (S)-2-Acetolactate. (S)-2-Acetolactate + CO2 <=> 2 Pyruvate (R00226, EC 2.2.1.6). Catalysed by acetolactate synthase I/II/III large subunit: ilvY (PCC7821_01901), alsS (PCC7821_02681); acetolactate synthase I/III small subunit: ilvH (PCC7821_02798).
2. (S)-2-Acetolactate <=> 3-Hydroxy-3-methyl-2-oxobutanoic acid (R05071, EC 1.1.1.86). Catalysed by ketol-acid reductoisomerase: ilvC (PCC7821_03814).
3. 3-Hydroxy-3-methyl-2-oxobutanoic acid <=> (R)-2,3-Dihydroxy-3-methylbutanoate. (R)-2,3-Dihydroxy-3-methylbutanoate + NADP+ <=> 3-Hydroxy-3-methyl-2-oxobutanoic acid + NADPH + H+ (R04440, EC 1.1.1.86). Catalysed by ketol-acid reductoisomerase: ilvC.
- Alternative to steps 2-3: (S)-2-Acetolactate => (R)-2,3-Dihydroxy-3-methylbutanoate. (R)-2,3-Dihydroxy-3-methylbutanoate + NADP+ <=> (S)-2-Acetolactate + NADPH + H+ (R04439, EC 1.1.1.86). Catalysed by ketol-acid reductoisomerase: ilvC.
4. (R)-2,3-Dihydroxy-3-methylbutanoate => 3-Methyl-2-oxobutanoic acid. (R)-2,3-Dihydroxy-3-methylbutanoate <=> 3-Methyl-2-oxobutanoic acid + H2O (R04441, EC 4.2.1.9). Catalysed by dihydroxy-acid dehydratase: ilvD (PCC7821_00090).
5. 3-Methyl-2-oxobutanoic acid => L-Valine. L-Valine + 2-Oxoglutarate <=> 3-Methyl-2-oxobutanoic acid + L-Glutamate (R01214, EC 2.6.1.42). Catalysed by branched-chain amino acid aminotransferase: ilvE (PCC7821_00122).
6. New starting compound: 2-Oxobutanoate => (S)-2-Aceto-2-hydroxybutanoate. Pyruvate + 2-Oxobutanoate <=> (S)-2-Aceto-2-hydroxybutanoate + CO2 (R08648, EC 2.2.1.6). Catalysed by acetolactate synthase I/II/III large subunit: ilvY, alsS; acetolactate synthase I/III small subunit: ilvH.
7. (S)-2-Aceto-2-hydroxybutanoate <=> (R)-3-Hydroxy-3-methyl-2-oxopentanoate (R05069, EC 1.1.1.86). Catalysed by ketol-acid reductoisomerase: ilvC.
8. (R)-3-Hydroxy-3-methyl-2-oxopentanoate <=> (R)-2,3-Dihydroxy-3-methylpentanoate. (R)-2,3-Dihydroxy-3-methylpentanoate + NADP+ <=> (R)-3-Hydroxy-3-methyl-2-oxopentanoate + NADPH + H+ (R05068, EC 1.1.1.86). Catalysed by ketol-acid reductoisomerase: ilvC.
9. (R)-2,3-Dihydroxy-3-methylpentanoate => (S)-3-Methyl-2-oxopentanoic acid. (R)-2,3-Dihydroxy-3-methylpentanoate <=> (S)-3-Methyl-2-oxopentanoic acid + H2O (R05070, EC 4.2.1.9). Catalysed by dihydroxy-acid dehydratase: ilvD.
10. (S)-3-Methyl-2-oxopentanoic acid => L-Isoleucine. L-Isoleucine + 2-Oxoglutarate <=> (S)-3-Methyl-2-oxopentanoic acid + L-Glutamate (R02199, EC 2.6.1.42). Catalysed by branched-chain amino acid aminotransferase: ilvE.

Leucine biosynthesis, 2-oxoisovalerate => 2-oxoisocaproate (module M00432, complete in this genome)
1. 3-Methyl-2-oxobutanoic acid + Acetyl-CoA => alpha-Isopropylmalate. alpha-Isopropylmalate + CoA <=> Acetyl-CoA + 3-Methyl-2-oxobutanoic acid + H2O (R01213, EC 2.3.3.13). Catalysed by 2-isopropylmalate synthase: leuA (PCC7821_00824), cimA (PCC7821_02138).
2. alpha-Isopropylmalate <=> (2R,3S)-3-Isopropylmalate. alpha-Isopropylmalate <=> 2-Isopropylmaleate + H2O (R03968, EC 4.2.1.33). Catalysed by 3-isopropylmalate/(R)-2-methylmalate dehydratase large subunit: leuC (PCC7821_04477); 3-isopropylmalate/(R)-2-methylmalate dehydratase small subunit: leuD (PCC7821_04478). Then: (2R,3S)-3-Isopropylmalate <=> 2-Isopropylmaleate + H2O (R04001, EC 4.2.1.33). Catalysed by 3-isopropylmalate/(R)-2-methylmalate dehydratase large subunit: leuC; 3-isopropylmalate/(R)-2-methylmalate dehydratase small subunit: leuD.
3. (2R,3S)-3-Isopropylmalate => 4-Methyl-2-oxopentanoate. (2R,3S)-3-Isopropylmalate + NAD+ <=> (2S)-2-Isopropyl-3-oxosuccinate + NADH + H+ (R04426, EC 1.1.1.85). Catalysed by 3-isopropylmalate dehydrogenase: leuB (PCC7821_01620). Then: 4-Methyl-2-oxopentanoate + CO2 <=> (2S)-2-Isopropyl-3-oxosuccinate (R01652). Non-enzymatic.

Isoleucine biosynthesis, pyruvate => 2-oxobutanoate (module M00535, partly present)
1. Pyruvate => (R)-2-Methylmalate. Reaction R07399. No gene is listed for this step.
2. (R)-2-Methylmalate => 2-Methylmaleate. (R)-2-Methylmalate <=> 2-Methylmaleate + H2O (R03896, EC 4.2.1.35). Catalysed by 3-isopropylmalate/(R)-2-methylmalate dehydratase large subunit: leuC; 3-isopropylmalate/(R)-2-methylmalate dehydratase small subunit: leuD.
3. 2-Methylmaleate => D-erythro-3-Methylmalate. 2-Methylmaleate + H2O <=> D-erythro-3-Methylmalate (R03898, EC 4.2.1.35). Catalysed by 3-isopropylmalate/(R)-2-methylmalate dehydratase large subunit: leuC; 3-isopropylmalate/(R)-2-methylmalate dehydratase small subunit: leuD.
4. D-erythro-3-Methylmalate => 2-Oxobutanoate. 2-Oxobutanoate + CO2 + NADH + H+ <=> D-erythro-3-Methylmalate + NAD+ (R00994, EC 1.1.1.85). Catalysed by 3-isopropylmalate dehydrogenase: leuB.

Further reactions
- L-Threonine => 2-Oxobutanoate. L-Threonine <=> 2-Oxobutanoate + Ammonia (R00996, EC 4.3.1.19). Catalysed by threonine dehydratase: ilvA (PCC7821_03520).
- 3-Methyl-2-oxobutanoic acid <=> L-Valine. L-Valine + Pyruvate <=> 3-Methyl-2-oxobutanoic acid + L-Alanine (R01215, EC 2.6.1.66). Catalysed by valine--pyruvate aminotransferase: avtA (PCC7821_03458).
- L-Leucine <=> 4-Methyl-2-oxopentanoate. L-Leucine + 2-Oxoglutarate <=> 4-Methyl-2-oxopentanoate + L-Glutamate (R01090, EC 2.6.1.42). Catalysed by branched-chain amino acid aminotransferase: ilvE.

Modules complete in this genome
- Valine/isoleucine biosynthesis, pyruvate => valine / 2-oxobutanoate => isoleucine (M00019)
- Isoleucine biosynthesis, threonine => 2-oxobutanoate => isoleucine (M00570)
- Leucine biosynthesis, 2-oxoisovalerate => 2-oxoisocaproate (M00432)
